Ribose-5-phosphate Isomerase Deficiency (SMP0120803, PW122064)

Organism: Rattus norvegicus
Category: Metabolite Pathway / Disease
Propagated by homology from PW000495

Description
Ribose-5-phosphate isomerase (RPI) deficiency, is a genetic disorder caused by mutations in the RPIA gene that codes for RPI. RPI is an enzyme that is involved in the pentose phosphate pathway as part of carbohydrate degradation. It reversibly converts D-ribulose 5-phosphate into D-ribose 5-phosphate. In the case of this disorder, RPI functions partially in tissues, because if the gene was simply non-functional, it would likely be lethal. This means that a specific type of mutation needs to occur for this disorder to occur, leading to it being the rarest disease in the world, with only three confirmed cases. In the first known case, the patient had one allele containing a frameshift mutation, which led to a truncated protein, while the other allele contained a missense mutation. This combination meant that activity of RPI was found to vary across tissues and cell types. Characteristics of the RPI deficiency include higher ribitol and arabitol levels in a metabolic profile, as well as differences in polyol profiles. There are other symptoms, including leukoencephalopathy and neuropathy, which may be caused by a toxic accumulation of ribitol and arabitol, or a potential lack of ribose-5-phosphate in RNA synthesis.

Steps
1. β-D-Glucose 6-phosphate + NADP => Gluconolactone + NADPH; catalysed by Glucose-6-phosphate 1-dehydrogenase (G6pd); EC 1.1.1.49; in Cytosol
2. Gluconolactone + Water => 6-Phosphogluconic acid; catalysed by 6-phosphogluconolactonase (Pgls); EC 3.1.1.31; in Cytosol
3. 6-Phosphogluconic acid + NADP => D-Ribulose 5-phosphate + Carbon dioxide + NADPH; in Cytosol
4. D-Ribulose 5-phosphate <=> D-Ribose 5-phosphate; catalysed by Ribose 5-phosphate isomerase A (Rpia); EC 5.3.1.6; in Cytosol
5. Adenosine triphosphate + D-Ribose 5-phosphate <=> Adenosine monophosphate + Phosphoribosyl pyrophosphate; catalysed by Ribose-phosphate pyrophosphokinase 3 (Prps1); EC 2.7.6.1; in Cytosol
6. D-Ribulose 5-phosphate => Xylulose 5-phosphate; catalysed by Ribulose-phosphate 3-epimerase; EC 5.1.3.1; in Cytosol
7. Xylulose 5-phosphate + D-Erythrose 4-phosphate <=> D-Glyceraldehyde 3-phosphate + Fructose 6-phosphate; catalysed by Transketolase (Tkt); EC 2.2.1.1; in Cytosol
8. Adenosine triphosphate + Fructose 6-phosphate => Adenosine diphosphate + Fructose 1,6-bisphosphate; catalysed by 6-phosphofructokinase, liver type (Pfkl); EC 2.7.1.11; in Cytosol
9. Fructose 1,6-bisphosphate <=> Dihydroxyacetone phosphate + D-Glyceraldehyde 3-phosphate; catalysed by Fructose-bisphosphate aldolase A (Aldoa); EC 4.1.2.13; in Cytosol
10. D-Glyceraldehyde 3-phosphate + Acetaldehyde <=> Deoxyribose 5-phosphate; catalysed by Deoxyribose-phosphate aldolase (Dera); EC 4.1.2.4; in Cytosol
11. Fructose 1,6-bisphosphate + Water => Phosphate + Fructose 6-phosphate; catalysed by Fructose-1,6-bisphosphatase 1 (Fbp1); EC 3.1.3.11; in Cytosol
12. Fructose 6-phosphate <=> Glucose 6-phosphate; catalysed by Glucose-6-phosphate isomerase (Gpi); EC 5.3.1.9; in Cytosol
13. D-Erythrose 4-phosphate + Fructose 6-phosphate <=> D-Sedoheptulose 7-phosphate + D-Glyceraldehyde 3-phosphate; catalysed by Transaldolase (Taldo1); EC 2.2.1.2; in Cytosol
14. D-Sedoheptulose 7-phosphate + D-Glyceraldehyde 3-phosphate <=> Xylulose 5-phosphate + D-Ribose 5-phosphate; catalysed by Transketolase (Tkt); EC 2.2.1.1; in Cytosol
15. Adenosine triphosphate + D-Ribose => Adenosine diphosphate + D-Ribose 5-phosphate; catalysed by Ribokinase (Rbks); EC 2.7.1.15; in Cytosol
16. Ribose 1-phosphate <=> D-Ribose 5-phosphate; catalysed by Phosphoglucomutase-1 (Pgm1); EC 5.4.2.2; in Cytosol
17. Deoxyribose 1-phosphate + Adenosine triphosphate <=> Deoxyribose 5-phosphate + Adenosine diphosphate; catalysed by Ribokinase (Rbks); EC 2.7.1.15; in Cytosol
18. β-D-Glucose 6-phosphate <=> Glucose 6-phosphate; catalysed by Glucose-6-phosphate isomerase (Gpi); EC 5.3.1.9; in Cytosol

Linked pathways
Histidine Metabolism (SMP0000044) via Phosphoribosyl pyrophosphate; Glycolysis (SMP0000040) via D-Glyceraldehyde 3-phosphate, Fructose 6-phosphate; Pyrimidine Metabolism (SMP0000046) via Phosphoribosyl pyrophosphate; Purine Metabolism (SMP0000050) via Phosphoribosyl pyrophosphate; Phenylalanine and Tyrosine Metabolism (SMP0000008) via D-Erythrose 4-phosphate; Vitamin B6 Metabolism (SMP0000017) via D-Erythrose 4-phosphate

Proteins
Transketolase (Tkt, P50137); Transaldolase (Taldo1, Q6PCV1); Deoxyribose-phosphate aldolase (Dera, F1M1H0); Glucose-6-phosphate 1-dehydrogenase (G6pd, P05370); 6-phosphogluconolactonase (Pgls, P85971); Ribose 5-phosphate isomerase A (Rpia, D4A7L6); Ribokinase (Rbks, D3ZVU4); Ribulose-phosphate 3-epimerase; Glucose-6-phosphate isomerase (Gpi, Q6P6V0); Phosphoglucomutase-1 (Pgm1, P38652); Ribose-phosphate pyrophosphokinase 1 (Prps1, Q5M8A4); ATP-dependent 6-phosphofructokinase, liver type (Pfkl, P30835); Fructose-1,6-bisphosphatase 1 (Fbp1, Q64594); Fructose-bisphosphate aldolase A (Aldoa, Q63038)

Metabolites
6-Phosphogluconic acid; Acetaldehyde; Adenosine diphosphate; Adenosine monophosphate; Adenosine triphosphate; Carbon dioxide; D-Erythrose 4-phosphate; D-Glyceraldehyde 3-phosphate; D-Ribose; D-Ribose 5-phosphate; D-Ribulose 5-phosphate; D-Sedoheptulose 7-phosphate; Deoxyribose 1-phosphate; Deoxyribose 5-phosphate; Dihydroxyacetone phosphate; Fructose 1,6-bisphosphate; Fructose 6-phosphate; Gluconolactone; Glucose 6-phosphate; NADP; NADPH; Phosphate; Phosphoribosyl pyrophosphate; Ribose 1-phosphate; Water; Xylulose 5-phosphate; β-D-Glucose 6-phosphate

References
PMID 14988808, PMID 8224913, PMID 22673903, PMID 2822704, PMID 2555779, PMID 2154494, PMID 15057822, PMID 15632090